One subsystem of AGORA2 Acetanaerobacterium elongatum CGMCC 1 5012, a genome-scale metabolic model of Acetanaerobacterium elongatum CGMCC 1 5012, version 2.01: 13 reactions and 19 genes.

1. Carbamoyl-Phosphate Synthase (Glutamine-Hydrolysing), EC 6.3.5.5
   2 ATP + L-glutamine + Water + Bicarbonate -> 2 ADP + Carbamoyl phosphate + L-glutamate + 2 proton + hydrogenphosphate  (cytosol)
   Genes: BLR50_RS12630 and BLR50_RS12635

2. aspartate carbamoyltransferase, EC 2.1.3.2
   L-aspartate + Carbamoyl phosphate -> N-Carbamoyl-L-aspartate + proton + hydrogenphosphate  (cytosol)
   Genes: BLR50_RS09690

3. Dihydroorotase, EC 3.5.2.3
   (S)-dihydroorotate + Water <-> N-Carbamoyl-L-aspartate + proton  (cytosol)
   Genes: BLR50_RS12620

4. CTP Synthase (Glutamine), EC 6.3.4.2
   ATP + L-glutamine + Water + UTP -> ADP + CTP + L-glutamate + 2 proton + hydrogenphosphate  (cytosol)
   Genes: BLR50_RS10935 or BLR50_RS09030

5. dihydoorotic acid dehydrogenase (quinone8), EC 1.3.5.2
   (S)-dihydroorotate + Ubiquinone-8 -> Orotate + Ubiquinol-8  (cytosol)
   Genes: BLR50_RS12640 and BLR50_RS12645

6. Orotidine-5-phosphate pyrophosphate phosphoribosyltransferase, EC 2.4.2.10
   Orotate + 5-Phospho-alpha-D-ribose 1-diphosphate -> Orotidine 5-phosphate + Diphosphate  (cytosol)
   Genes: BLR50_RS06365

7. Orotidine-5-Phosphate Decarboxylase, EC 4.1.1.23
   proton + Orotidine 5-phosphate -> Carbon dioxide + UMP  (cytosol)
   Genes: BLR50_RS12625

8. dihydroorotic acid (menaquinone-8), EC 1.3.5.2
   (S)-dihydroorotate + Menaquinone 8 -> Menaquinol 8 + Orotate  (cytosol)
   Genes: BLR50_RS12645 and BLR50_RS12640

9. thymidine kinase GTPThymidine, EC 2.7.1.21
   GTP + Thymidine -> dTMP + GDP + proton  (cytosol)

10. Uridine Kinase (ATP:Uridine), EC 2.7.1.213, 2.7.1.48
   ATP + Uridine -> ADP + proton + UMP  (cytosol)
   Genes: BLR50_RS07070

11. uridine kinase (GTP:Uridine), EC 2.7.1.48
   GTP + Uridine -> GDP + proton + UMP  (cytosol)
   Genes: BLR50_RS07070

12. uridine kinase (ITP:Uridine), EC 2.7.1.48
   ITP(3-) + Uridine -> proton + IDP(3-) + UMP  (cytosol)
   Genes: BLR50_RS07070

13. yUMP synthetase, EC 4.2.1.70
   alpha-D-Ribose 5-phosphate + uracil <-> Water + Pseudouridine 5-phosphate  (cytosol)
   Genes: (BLR50_RS01650 and BLR50_RS03110) or (unknown gene and BLR50_RS09510 and (BLR50_RS08760 or BLR50_RS08490 or BLR50_RS03490) and unknown gene and BLR50_RS06370 and BLR50_RS02115)

Genes: BLR50_RS09690, BLR50_RS12630, BLR50_RS12635, BLR50_RS10935, BLR50_RS09030, BLR50_RS12640, BLR50_RS12645, BLR50_RS12620, BLR50_RS12625, BLR50_RS06365, BLR50_RS07070, BLR50_RS01650, BLR50_RS03110, BLR50_RS09510, BLR50_RS08760, BLR50_RS08490, BLR50_RS03490, BLR50_RS06370, BLR50_RS02115

Subsystem: Pyrimidine synthesis